A KEGG organism pathway
Organism: Croceiramulus getboli (Prokaryotes > Bacteria > Bacteroidota > Croceiramulus)
Derived from the reference map by orthology, which does not show that the pathway is active here.
Only part of this genome's gene assignments is listed here.

Reactions:
  L-Aspartate => 4-Phospho-L-aspartate. ATP + L-Aspartate <=> ADP + 4-Phospho-L-aspartate (R00480, EC 2.7.2.4). Catalysed by bifunctional aspartokinase / homoserine dehydrogenase 1: thrA (P8624_12420).
  Sulfate => Adenylyl sulfate. ATP + Sulfate <=> Diphosphate + Adenylyl sulfate (R00529, EC 2.7.7.4). Catalysed by sulfate adenylyltransferase subunit 2: cysD (P8624_02690).
  (2S,4S)-4-Hydroxy-2,3,4,5-tetrahydrodipicolinate => 2,3,4,5-Tetrahydrodipicolinate. 2,3,4,5-Tetrahydrodipicolinate + NAD+ + H2O <=> (2S,4S)-4-Hydroxy-2,3,4,5-tetrahydrodipicolinate + NADH + H+ (R04198, EC 1.17.1.8). Catalysed by 4-hydroxy-tetrahydrodipicolinate reductase: dapB (P8624_11515).
  (2S,4S)-4-Hydroxy-2,3,4,5-tetrahydrodipicolinate => 2,3,4,5-Tetrahydrodipicolinate. 2,3,4,5-Tetrahydrodipicolinate + NADP+ + H2O <=> (2S,4S)-4-Hydroxy-2,3,4,5-tetrahydrodipicolinate + NADPH + H+ (R04199, EC 1.17.1.8). Catalysed by 4-hydroxy-tetrahydrodipicolinate reductase: dapB.

The pathway described above: Monobactam biosynthesis - Croceiramulus getboli
KEGG pathway cget00261
Class: Metabolism > Biosynthesis of other secondary metabolites

Monobactams are beta-lactam antibiotics containing a monocyclic beta-lactam nucleus, which is structurally different from penicillin and cephalosporin core structures with another fused ring. This diagram shows biosynthesis of nocardicin A, a naturally occurring monobactam, via the pentapeptide formed by condensation of L-4-hydroxyphenylglycine (L-pHPG), L-arginine and L-serine. Other naturally occurring monobactams are also shown but the biosynthetic pathway is not yet fully characterized. Sulfazecin and other 3-aminomonobactamic acid derivatives are derived from serine or threonine, and tabtoxinine-beta-lactam is a phytotoxin. Aztreonam, a synthetic monobactam originally isolated as SQ 26,180 from Chromobacterium violaceum, is the first clinically used monobactam.
